A KEGG organism pathway
Organism: Cydia strobilella (spruce-seed moth) (Eukaryotes > Animals > Insects > Lepidoptera)
Derived from the reference map by orthology, which does not show that the pathway is active here.

## Interactions and regulation (reference wiring, genes placed by orthology)
ds indirectly activates the complex of kibra + Mer.
ft indirectly activates the complex of kibra + Mer.
dco indirectly activates the complex of kibra + Mer.
kibra indirectly activates sav.
jub inhibits sav and wts.
wts inhibits yki by phosphorylation.
yki binds scalloped.
ds indirectly activates the complex of kibra + Mer + 134753323 [EX].
ft indirectly activates the complex of kibra + Mer + 134753323 [EX].
dco indirectly activates the complex of kibra + Mer + 134753323 [EX].
kibra indirectly activates sav.
wts inhibits yki.

## Genes
mats (134749802): MOB kinase activator 1 [K06685]
wts (134753311): serine/threonine-protein kinase Warts [K08791; EC 2.7.11.1]
dco (134744163): casein kinase I [K08960; EC 2.7.11.1]
scalloped (134741679): transcriptional enhancer factor [K09448]
ds (134745573): protocadherin-16/23 [K16507]
ft (134743405): protocadherin Fat 4 [K16669]
jub (134740720): LIM domain-containing protein [K16682]
134753323: protein expanded-like [K16683]
Mer (134749917): merlin [K16684]
kibra (134747248): protein KIBRA [K16685]
sav (134748475): scaffold protein salvador [K16686]
yki (134755770): transcriptional coactivator YAP1 [K16687]

This pathway is Hippo signaling pathway - multiple species - Cydia strobilella (spruce-seed moth).
KEGG pathway cstb04392
Class: Environmental Information Processing > Signal transduction
